# Predicted complex FOXR2-MYC
Organism: Homo sapiens
Complex Portal accession: CPX-19601

Components:
1. MYC (Myc proto-oncogene protein, UniProt P01106)
2. FOXR2 (Forkhead box protein R2, UniProt Q6PJQ5)

hu.MAP: huMAP3_01383.1
Evidence: machine learning method evidence used in automatic assertion (ECO:0008004)